Organism: Leptotrichia hofstadii. Proteins placed by automatic annotation (unreviewed entries).

Member: tRNA-guanosine(34) preQ1 transglycosylase (EC 2.4.2.29). Genes: tgt (JCM16775_0831, A0A510JJW0)
  7-aminomethyl-7-carbaguanine + guanosine(34) in tRNA = 7-aminomethyl-7-carbaguanosine(34) in tRNA + guanine [RHEA:24104]
Member: S-adenosylmethionine:tRNA ribosyltransferase-isomerase (EC 2.4.99.17). Genes: queA (JCM16775_0599, A0A510JF45)
  7-aminomethyl-7-carbaguanosine(34) in tRNA + S-adenosyl-L-methionine = epoxyqueuosine(34) in tRNA + adenine + L-methionine + 2 H(+) [RHEA:32155]
Member: epoxyqueuosine reductase (EC 1.17.99.6). Genes: queH (JCM16775_1284, A0A510JJX6)
  epoxyqueuosine(34) in tRNA + AH2 = queuosine(34) in tRNA + A + H2O [RHEA:32159]

Pathway: tRNA-queuosine biosynthesis (trna modification) in Leptotrichia hofstadii.
